Organism: Musa acuminata
Source: MapMan bin assignment (PLAZA 5.0)

Genes assigned to this bin (1):
- Ma02_g08830

MapMan bin: Coenzyme metabolism > tetrapyrrol biosynthesis > heme biosynthesis and modification > phytochromobilin synthase
Identifier: 7.12.5.3
Parent bin: Coenzyme metabolism > tetrapyrrol biosynthesis > heme biosynthesis and modification
